# Secondary metabolism > terpenoids > isoprenyl diphosphate biosynthesis > farnesyl diphosphate synthase

Organism: Aegilops tauschii
Source: MapMan bin assignment (PLAZA 5.0)

Genes assigned to this bin (4):
- AET1Gv20882100
- AET2Gv21102000
- AET3Gv20619900
- AET3Gv20627200

Identifier: 9.1.3.2
Parent bin: Secondary metabolism > terpenoids > isoprenyl diphosphate biosynthesis
